(R)-pantothenate biosynthesis in Desulfonatronum thiosulfatophilum

Class: Cofactor biosynthesis. Proteins placed by automatic annotation (unreviewed entries).

Sub-pathway: (R)-pantoate from 3-methyl-2-oxobutanoate
Step 1 of 2: 3-methyl-2-oxobutanoate hydroxymethyltransferase (EC 2.1.2.11). Genes: panB (SAMN05660653_02284, A0A1G6DPH2)
  (6R)-5,10-methylene-5,6,7,8-tetrahydrofolate + 3-methyl-2-oxobutanoate + H2O = 2-dehydropantoate + (6S)-5,6,7,8-tetrahydrofolate [RHEA:11824]

Sub-pathway: beta-alanine from L-aspartate
Step 1 of 1: aspartate 1-decarboxylase (EC 4.1.1.11). Genes: panD (SAMN05660653_01679, A0A1G6CSF3)
  L-aspartate + H(+) = beta-alanine + CO2 [RHEA:19497]

Sub-pathway: (R)-pantothenate from (R)-pantoate and beta-alanine
Step 1 of 1: pantoate--beta-alanine ligase (AMP-forming) (EC 6.3.2.1). Genes: panC (SAMN05660653_01680, A0A1G6CSI6)
  (R)-pantoate + beta-alanine + ATP = (R)-pantothenate + AMP + diphosphate + H(+) [RHEA:10912]
